Tetrahydrofolate biosynthesis in Zooshikella ganghwensis

Class: Cofactor biosynthesis. Proteins placed by automatic annotation (unreviewed entries).

Sub-pathway: 2-amino-4-hydroxy-6-hydroxymethyl-7,8-dihydropteridine diphosphate from 7,8-dihydroneopterin triphosphate
Step 3 of 4: dihydroneopterin aldolase (EC 4.1.2.25). Genes: folB (B9G39_21135, A0A4P9VT32)
  7,8-dihydroneopterin = 6-hydroxymethyl-7,8-dihydropterin + glycolaldehyde [RHEA:10540]

Sub-pathway: 7,8-dihydrofolate from 2-amino-4-hydroxy-6-hydroxymethyl-7,8-dihydropteridine diphosphate and 4-aminobenzoate
Step 1 of 2: dihydropteroate synthase (EC 2.5.1.15). Genes: folP (B9G39_21355, A0A4P9VSF4)
  (7,8-dihydropterin-6-yl)methyl diphosphate + 4-aminobenzoate = 7,8-dihydropteroate + diphosphate [RHEA:19949]
Step 2 of 2: tetrahydrofolate synthase (EC 6.3.2.17); dihydrofolate synthase (EC 6.3.2.12). Genes: B9G39_13765 (A0A4P9VPI3)
  (6S)-5,6,7,8-tetrahydrofolyl-(gamma-L-Glu)(n) + L-glutamate + ATP = (6S)-5,6,7,8-tetrahydrofolyl-(gamma-L-Glu)(n+1) + ADP + phosphate + H(+) [RHEA:10580]
  7,8-dihydropteroate + L-glutamate + ATP = 7,8-dihydrofolate + ADP + phosphate + H(+) [RHEA:23584]
  10-formyltetrahydrofolyl-(gamma-L-Glu)(n) + L-glutamate + ATP = 10-formyltetrahydrofolyl-(gamma-L-Glu)(n+1) + ADP + phosphate + H(+) [RHEA:51904]
  (6R)-5,10-methylenetetrahydrofolyl-(gamma-L-Glu)(n) + L-glutamate + ATP = (6R)-5,10-methylenetetrahydrofolyl-(gamma-L-Glu)(n+1) + ADP + phosphate + H(+) [RHEA:51912]

Sub-pathway: 5,6,7,8-tetrahydrofolate from 7,8-dihydrofolate
Step 1 of 1: dihydrofolate reductase (EC 1.5.1.3). Genes: B9G39_02650 (A0A4P9VJU9)
  (6S)-5,6,7,8-tetrahydrofolate + NADP(+) = 7,8-dihydrofolate + NADPH + H(+) [RHEA:15009]

Not placed at a step:
Other members. Genes: B9G39_21130 (A0A4P9VSB9), folK (B9G39_22620, A0A4P9VT23)
